L-threonine biosynthesis in Lophiotrema nucula

Class: Amino-acid biosynthesis. Proteins placed by automatic annotation (unreviewed entries).

Sub-pathway: L-threonine from L-aspartate
Step 2 of 5: aspartate-semialdehyde dehydrogenase (EC 1.2.1.11). Genes: BDV96DRAFT_586002 (A0A6A5YPR5)
  L-aspartate 4-semialdehyde + phosphate + NADP(+) = 4-phospho-L-aspartate + NADPH + H(+) [RHEA:24284]
Step 3 of 5: homoserine dehydrogenase (EC 1.1.1.3). Genes: BDV96DRAFT_616644 (A0A6A5YLA6)
  L-homoserine + NADP(+) = L-aspartate 4-semialdehyde + NADPH + H(+) [RHEA:15761]
Step 4 of 5: homoserine kinase (EC 2.7.1.39). Genes: BDV96DRAFT_487029 (A0A6A5ZK04)
  L-homoserine + ATP = O-phospho-L-homoserine + ADP + H(+) [RHEA:13985]
Step 5 of 5: threonine synthase (EC 4.2.3.1). Genes: BDV96DRAFT_641566 (A0A6A5ZPV5)
  O-phospho-L-homoserine + H2O = L-threonine + phosphate [RHEA:10840]
